EMBL GEMs Bartonella australis Aust NH1: Aromatic Compounds Degradation, B Ketoadipate pathway
Organism: Bartonella australis Aust NH1
5 reactions.
The model file names no subsystems; reactions are grouped by the subsystem or pathway that their identifiers have in BiGG, VMH, KEGG or MetaCyc, so a group may be only a fragment of its pathway.

1. Dehydroshikimate dehydratase, EC 4.2.1.118
   3-Dehydroshikimate -> H2O + 3,4-Dihydroxybenzoate  (cytosol)

2. Protocatechuate 3 4 dioxygenase, EC 1.13.11.3
   O2 + 3,4-Dihydroxybenzoate -> 2 H+ + Cis,cis-Butadiene-1,2,4-tricarboxylate  (cytosol)

3. MUCCY kt, EC 5.5.1.2
   H+ + Cis,cis-Butadiene-1,2,4-tricarboxylate -> 4-Carboxymuconolactone  (cytosol)

4. 4CMLCL kt, EC 4.1.1.44
   H+ + 4-Carboxymuconolactone -> CO2 + 5-Oxo-4,5-dihydrofuran-2-acetate  (cytosol)

5. 3-oxoadipate enol-lactone hydrolase, EC 3.1.1.24
   H2O + 5-Oxo-4,5-dihydrofuran-2-acetate -> H+ + 3-Oxoadipate  (cytosol)